# Ubiquinone and other terpenoid-quinone biosynthesis - Nitrosopumilus oxyclinae
KEGG pathway nox00130
Organism: Nitrosopumilus oxyclinae (Prokaryotes > Archaea > Nitrososphaerota > Nitrosopumilus)
The steps and any description are KEGG's general ones. This genome's genes are matched to them by orthology.
Class: Metabolism > Metabolism of cofactors and vitamins

[Menaquinone biosynthesis, modified futalosine pathway (module M00931, partly present)]
1. Chorismate => 3-[(1-Carboxyvinyl)oxy]benzoate. Reaction R10666. No gene is listed for this step.
2. 3-[(1-Carboxyvinyl)oxy]benzoate => 6-Amino-6-deoxyfutalosine. S-Adenosyl-L-methionine + 3-[(1-Carboxyvinyl)oxy]benzoate + H2O <=> 6-Amino-6-deoxyfutalosine + L-Methionine + HCO3- (R10667, EC 2.5.1.120). Catalysed by aminodeoxyfutalosine synthase: C5F49_05220.
3. 6-Amino-6-deoxyfutalosine => Dehypoxanthine futalosine. Reaction R10668. No gene is listed for this step.
4. Dehypoxanthine futalosine => Cyclic dehypoxanthine futalosine. Dehypoxanthine futalosine + S-Adenosyl-L-methionine <=> Cyclic dehypoxanthine futalosine + 5'-Deoxyadenosine + L-Methionine (R08588, EC 1.21.98.1). Catalysed by cyclic dehypoxanthinyl futalosine synthase: mqnC (C5F49_03030).
5. Cyclic dehypoxanthine futalosine => 1,4-Dihydroxy-6-naphthoate. Cyclic dehypoxanthine futalosine <=> 1,4-Dihydroxy-6-naphthoate + Glycerone (R08589, EC 4.1.99.29). Catalysed by 5,8-dihydroxy-2-naphthoate synthase: C5F49_01970, C5F49_05195.

[Further reactions]
- 2-Methoxy-6-all-trans-polyprenyl-1,4-benzoquinol => 5-Methoxy-2-methyl-3-(all-trans-polyprenyl)benzene-1,4-diol. S-Adenosyl-L-methionine + 2-Methoxy-6-all-trans-polyprenyl-1,4-benzoquinol <=> S-Adenosyl-L-homocysteine + 5-Methoxy-2-methyl-3-(all-trans-polyprenyl)benzene-1,4-diol (R09737, EC 2.1.1.201). Catalysed by demethylmenaquinone methyltransferase / 2-methoxy-6-polyprenyl-1,4-benzoquinol methylase: C5F49_07060.
- 1,4-Dihydroxy-2-naphthoate + all-trans-Polyprenyl diphosphate => Demethylmenaquinol. all-trans-Polyprenyl diphosphate + 1,4-Dihydroxy-2-naphthoate <=> Demethylmenaquinol + Diphosphate + CO2 (R10757, EC 2.5.1.74). Catalysed by 1,4-dihydroxy-2-naphthoate polyprenyltransferase: C5F49_03935.
- Demethylmenaquinol => Menaquinol. Demethylmenaquinol + S-Adenosyl-L-methionine <=> Menaquinol + S-Adenosyl-L-homocysteine (R09736, EC 2.1.1.163). Catalysed by demethylmenaquinone methyltransferase / 2-methoxy-6-polyprenyl-1,4-benzoquinol methylase: C5F49_07060.
- 4-Hydroxy-3-polyprenylbenzoate => 2-Polyprenylphenol. 2-Polyprenylphenol + CO2 <=> 4-Hydroxy-3-polyprenylbenzoate (R04985, EC 4.1.1.98). Catalysed by 4-hydroxy-3-polyprenylbenzoate decarboxylase: C5F49_03035; flavin prenyltransferase: C5F49_04980.
- 2-Polyprenyl-6-methoxy-1,4-benzoquinone + S-Adenosyl-L-methionine <=> 2-Polyprenyl-3-methyl-6-methoxy-1,4-benzoquinone + S-Adenosyl-L-homocysteine (R08774). Catalysed by demethylmenaquinone methyltransferase / 2-methoxy-6-polyprenyl-1,4-benzoquinol methylase: C5F49_07060.
